AGORA2 Lactobacillus delbrueckii subsp delbrueckii DSM 20074: genome-scale metabolic model of Lactobacillus delbrueckii subsp delbrueckii DSM 20074 (version 2.01)
AGORA2 reconstructs the metabolism of human-associated microbes: drafts from KBase/ModelSEED refined with the DEMETER pipeline (Heinken et al. 2023, PMID 36658342).

The model has 864 reactions, 826 metabolites and 522 genes. Metabolites by compartment: cytoplasm 718, extracellular 108.
Reactions are grouped by the subsystem they have in other AGORA2 strains.

Subsystems (reactions, genes):
- Exchange/demand reaction: 119, 113
- Transport, extracellular: 118, 111
- Glycerophospholipid metabolism: 98, 13
- Fatty acid synthesis: 90, 4
- Cell wall biosynthesis: 69, 22
- Nucleotide interconversion: 40, 25
- Glycolysis/gluconeogenesis: 26, 30
- Pyrimidine synthesis: 23, 20
- Peptide metabolism: 18, 2
- Starch and sucrose metabolism: 18, 10
- Pyruvate metabolism: 13, 18
- Methionine and cysteine metabolism: 13, 10
- Pentose phosphate pathway: 13, 13
- Ubiquinone and other terpenoid-quinone biosynthesis: 12, 0
- Purine synthesis: 11, 16
- Aminosugar metabolism: 11, 11
- Vitamin B2 metabolism: 10, 11
- Folate metabolism: 10, 5
- Vitamin B6 metabolism: 9, 4
- Arginine and proline metabolism: 8, 6
- Fatty acid oxidation: 8, 4
- Alanine and aspartate metabolism: 8, 9
- CoA synthesis: 7, 5
- Glycine, serine, alanine, and threonine metabolism: 7, 7
- Citric acid cycle: 7, 7
- NAD metabolism: 7, 5
- Vitamin B12 metabolism: 6, 0
- Fructose and mannose metabolism: 6, 5
- Valine, leucine, and isoleucine metabolism: 6, 2
- Lysine metabolism: 5, 7
- Pyrimidine catabolism: 5, 5
- Squalene and cholesterol synthesis: 5, 5
- Nucleotide salvage pathway: 4, 4
- Cholesterol metabolism: 4, 2
- Terpenoid backbone biosynthesis: 4, 1
- Phenylalanine metabolism: 4, 4
- Purine catabolism: 3, 8
- Urea cycle: 3, 3
- Glutamate metabolism: 3, 4
- Glyoxylate and dicarboxylate metabolism: 3, 2
- Benzoate degradation: 2, 3
- Butanoate metabolism: 2, 2
- Glutathione metabolism: 2, 2
- Nucleotide sugar metabolism: 2, 2
- Galactose metabolism: 2, 2
- Lipopolysaccharide biosynthesis: 2, 3
- Propanoate metabolism: 2, 2
- Thiamine metabolism: 2, 2
- Pentose and glucuronate interconversions: 1, 2
- Tryptophan metabolism: 1, 1
- Respiration: 1, 5
- Biotin metabolism: 1, 2
- tRNA Charging: 1, 1
- Miscellaneous: 1, 0
- Oxidative phosphorylation: 1, 1
- Plant polysaccharide degradation: 1, 1
- ROS detoxification: 1, 1
- Others: 1, 1
- Sulfur metabolism: 1, 2
- Tyrosine metabolism: 1, 3
- Unassigned: 1, 1
- Reactions with no subsystem: 1, 0